Pathway: Valine, leucine and isoleucine degradation - Corynebacterium aurimucosum
KEGG pathway car00280
Organism: Corynebacterium aurimucosum (Prokaryotes > Bacteria > Actinomycetota > Corynebacterium)
The steps and any description are KEGG's general ones. This genome's genes are matched to them by orthology.
Class: Metabolism > Amino acid metabolism

## Reactions
* L-Leucine <=> 4-Methyl-2-oxopentanoate. L-Leucine + 2-Oxoglutarate <=> 4-Methyl-2-oxopentanoate + L-Glutamate (R01090, EC 2.6.1.42). Catalysed by branched-chain amino acid aminotransferase: ilvE (cauri_1706).
* Enzyme N6-(dihydrolipoyl)lysine => Enzyme N6-(lipoyl)lysine. Enzyme N6-(dihydrolipoyl)lysine + NAD+ <=> Enzyme N6-(lipoyl)lysine + NADH + H+ (R07618, EC 1.8.1.4). Catalysed by dihydrolipoyl dehydrogenase: lpd (cauri_0254).
* Propanoyl-CoA => (S)-Methylmalonyl-CoA. ATP + Propanoyl-CoA + HCO3- <=> ADP + Orthophosphate + (S)-Methylmalonyl-CoA (R01859, EC 6.4.1.3). Catalysed by acetyl-CoA/propionyl-CoA/long-chain acyl-CoA carboxylase, biotin carboxylase, biotin carboxyl carrier protein: accBC1 (cauri_0555), accBC2 (cauri_0590); propionyl-CoA/long-chain acyl-CoA carboxylase carboxyl transferase subunit: dts1 (cauri_0562), dts2 (cauri_0563); acyl-CoA carboxylase epsilon subunit: cauri_0561.
* 2-Methylbut-2-enoyl-CoA => (2S,3S)-3-Hydroxy-2-methylbutanoyl-CoA. (2S,3S)-3-Hydroxy-2-methylbutanoyl-CoA <=> 2-Methylbut-2-enoyl-CoA + H2O (R04204, EC 4.2.1.17). Catalysed by enoyl-CoA hydratase: echA1 (cauri_0870).
* Acetyl-CoA <=> Acetoacetyl-CoA. 2 Acetyl-CoA <=> CoA + Acetoacetyl-CoA (R00238, EC 2.3.1.9). Catalysed by acetyl-CoA C-acetyltransferase: bktB (cauri_0586), fadA1 (cauri_0868), fadA2 (cauri_2168).
* 2-Methylprop-2-enoyl-CoA => (S)-3-Hydroxyisobutyryl-CoA. 2-Methylprop-2-enoyl-CoA + H2O <=> (S)-3-Hydroxyisobutyryl-CoA (R04224, EC 4.2.1.17). Catalysed by enoyl-CoA hydratase: echA1.
* (S)-3-Hydroxyisobutyrate <=> (S)-Methylmalonate semialdehyde. (S)-3-Hydroxyisobutyrate + NAD+ <=> (S)-Methylmalonate semialdehyde + NADH + H+ (R05066, EC 1.1.1.31). Catalysed by 3-hydroxyisobutyrate dehydrogenase: cauri_0313, mmsB (cauri_0879).
* 3-Methylcrotonyl-CoA <=> 3-Hydroxyisovaleryl-CoA. 3-Hydroxyisovaleryl-CoA <=> 3-Methylcrotonyl-CoA + H2O (R04137, EC 4.2.1.17). Catalysed by enoyl-CoA hydratase: echA1.
* L-Valine <=> 3-Methyl-2-oxobutanoic acid. L-Valine + 2-Oxoglutarate <=> 3-Methyl-2-oxobutanoic acid + L-Glutamate (R01214, EC 2.6.1.42). Catalysed by branched-chain amino acid aminotransferase: ilvE.
* 2-Methyl-3-oxopropanoate => Propanoyl-CoA. 2-Methyl-3-oxopropanoate + CoA + NAD+ <=> Propanoyl-CoA + CO2 + NADH + H+ (R00922, EC 1.2.1.27). Catalysed by malonate-semialdehyde dehydrogenase (acetylating) / methylmalonate-semialdehyde dehydrogenase: mmsA (cauri_0878).
* L-Isoleucine <=> (S)-3-Methyl-2-oxopentanoic acid. L-Isoleucine + 2-Oxoglutarate <=> (S)-3-Methyl-2-oxopentanoic acid + L-Glutamate (R02199, EC 2.6.1.42). Catalysed by branched-chain amino acid aminotransferase: ilvE.
* L-3-Aminoisobutanoate <=> (S)-Methylmalonate semialdehyde. L-3-Aminoisobutanoate + 2-Oxoglutarate <=> (S)-Methylmalonate semialdehyde + L-Glutamate (R04188, EC 2.6.1.22). Catalysed by 4-aminobutyrate aminotransferase / (S)-3-amino-2-methylpropionate transaminase / 5-aminovalerate transaminase: gabT1 (cauri_0643), gabT2 (cauri_0646).

## Compounds on the reference map, across all species
Acetyl-CoA; Thiamin diphosphate; Succinyl-CoA; Propanoyl-CoA; L-Leucine; 3-Methyl-2-oxobutanoic acid; Acetoacetate; L-Valine; 4-Methyl-2-oxopentanoate; Acetoacetyl-CoA; 2-Methyl-3-oxopropanoate; (S)-3-Hydroxy-3-methylglutaryl-CoA; L-Isoleucine; 2-Methylpropanoyl-CoA; (S)-3-Methyl-2-oxopentanoic acid; (S)-Methylmalonyl-CoA; (R)-3-Amino-2-methylpropanoate; (R)-Methylmalonyl-CoA; Methylmalonate; 3-Methylbutanoyl-CoA; 3-Methylcrotonyl-CoA; 3-Methylglutaconyl-CoA; L-3-Aminoisobutanoate; 2-Methylacetoacetyl-CoA; 2-Methylbut-2-enoyl-CoA; 2-Methylprop-2-enoyl-CoA; (2S,3S)-3-Hydroxy-2-methylbutanoyl-CoA; Branched chain fatty acid; 3-Hydroxyisovaleryl-CoA; (S)-3-Hydroxyisobutyryl-CoA; (S)-3-Hydroxyisobutyrate; (S)-Methylmalonate semialdehyde; Enzyme N6-(lipoyl)lysine; Enzyme N6-(dihydrolipoyl)lysine; 3-Methyl-1-hydroxybutyl-ThPP; [Dihydrolipoyllysine-residue (2-methylpropanoyl)transferase] S-(3-methylbutanoyl)dihydrolipoyllysine; 2-Methyl-1-hydroxypropyl-ThPP; [Dihydrolipoyllysine-residue (2-methylpropanoyl)transferase] S-(2-methylpropanoyl)dihydrolipoyllysine; 2-Methyl-1-hydroxybutyl-ThPP; [Dihydrolipoyllysine-residue (2-methylpropanoyl)transferase] S-(2-methylbutanoyl)dihydrolipoyllysine; (S)-2-Methylbutanoyl-CoA; 3-Hydroxyisovalerate

## Related pathways
* Citrate cycle (TCA cycle); Pyrimidine metabolism; Valine, leucine and isoleucine biosynthesis; Propanoate metabolism; Terpenoid backbone biosynthesis
